Pathway: Nitrogen metabolism - Shewanella mesophila
KEGG pathway smes00910
Organism: Shewanella mesophila (Prokaryotes > Bacteria > other Gammaproteobacteria > Shewanella)
The steps and any description are KEGG's general ones. This genome's genes are matched to them by orthology.
Only part of this genome's gene assignments is listed here.
Class: Metabolism > Energy metabolism

The biological process of the nitrogen cycle is a complex interplay among different microorganisms catalyzing different reactions, where nitrogen is found in various oxidation states ranging from +5 in nitrate to -3 in ammonia. The core nitrogen cycle involves four reduction pathways and two oxidation pathways. Nitrogen fixation is the process of reducing atmospheric molecular nitrogen to ammonia, a biologically useful reduced form incorporated into amino acids and other vital compounds. The ability of fixing atmospheric nitrogen by the nitrogenase enzyme complex is present in restricted prokaryotes (diazotrophs). The other reduction pathways are assimilatory nitrate reduction and dissimilatory nitrate reduction both for conversion to ammonia, and denitrification. Denitrification is a respiration in which nitrate or nitrite is reduced as a terminal electron acceptor under low oxygen or anoxic conditions, producing gaseous nitrogen compounds (N2, NO and N2O) to the atmosphere. The two oxidation pathways are nitrification and anaerobic ammonium oxidation (anammox). Nitrification is the oxidation of ammonia (NH3) with oxygen into nitrite followed by the oxidation of nitrite into nitrate. The first step is performed by ammonia-oxidizing microorganisms (e.g., Nitrosomonas and Nitrosococcus) and the second step by nitrite-oxidizing microorganisms (e.g., Nitrobacter). Anammox is a biochemical process of oxidizing ammonium (NH4+) into dinitrogen gas (N2) using nitrite as an electron acceptor. It occurs in the anammoxosome, a membrane bound compartment inside the cytoplasm, of anammox bacteria (e.g., Planctomycetes).

## Dissimilatory nitrate reduction, nitrate => ammonia (module M00530, complete in this genome)
Step 1: Nitrate => Nitrite. Nitrite + Acceptor + H2O <=> Nitrate + Reduced acceptor (R00798, EC 1.7.99.-). Catalysed by assimilatory nitrate reductase catalytic subunit: K0I73_18895; nitrate reductase (cytochrome): napA (K0I73_08210), napA (K0I73_16230). Alternatively: 2 Ferrocytochrome + Nitrate <=> 2 Ferricytochrome + Nitrite + H2O (R03071, EC 1.9.6.1). Catalysed by nitrate reductase (cytochrome): napA.
Step 2: Nitrite => Ammonia. Ammonia + 3 NAD+ + 2 H2O <=> Nitrite + 3 NADH + 3 H+ (R00787, EC 1.7.1.15). Catalysed by nitrite reductase (NADH) large subunit: nirB (K0I73_18885); nitrite reductase (NADH) small subunit: nirD (K0I73_18880). Alternatively: Ammonia + 2 H2O + 6 Ferricytochrome c <=> Nitrite + 6 Ferrocytochrome c + 6 H+ (R05712, EC 1.7.2.2). Catalysed by nitrite reductase (cytochrome c-552): nrfA (K0I73_14895), K0I73_16590.

## Further reactions
- Nitric oxide => Nitrous oxide. 2 Nitric oxide + 2 Ferrocytochrome c + 2 H+ <=> Nitrous oxide + 2 Ferricytochrome c + H2O (R00294, EC 1.7.2.5). Catalysed by nitric oxide reductase subunit B: K0I73_03565.
- Ammonia => L-Glutamine. ATP + L-Glutamate + Ammonia <=> ADP + Orthophosphate + L-Glutamine (R00253, EC 6.3.1.2). Catalysed by glutamine synthetase: K0I73_14320, glnA (K0I73_17465).
- L-Glutamate <=> Ammonia. L-Glutamate + NAD+ + H2O <=> 2-Oxoglutarate + Ammonia + NADH + H+ (R00243, EC 1.4.1.2). Catalysed by glutamate dehydrogenase: K0I73_08405.
- L-Glutamate <=> Ammonia. L-Glutamate + NADP+ + H2O <=> 2-Oxoglutarate + Ammonia + NADPH + H+ (R00248, EC 1.4.1.13). Catalysed by glutamate synthase (NADPH) large chain: gltB (K0I73_14090); glutamate synthase (NADPH) small chain: K0I73_14095.
- L-Glutamine => L-Glutamate. 2 L-Glutamate + NADP+ <=> L-Glutamine + 2-Oxoglutarate + NADPH + H+ (R00114, EC 1.4.1.13). Catalysed by glutamate synthase (NADPH) large chain: gltB; glutamate synthase (NADPH) small chain: K0I73_14095.
- CO2 => HCO3-. HCO3- + H+ <=> CO2 + H2O (R10092, EC 4.2.1.1). Catalysed by carbonic anhydrase: can (K0I73_09985).
- Hydroxylamine => Ammonia. Ammonia + NAD+ + H2O <=> Hydroxylamine + NADH + H+ (R00143, EC 1.7.99.1). Catalysed by hydroxylamine reductase: hcp (K0I73_13900).
- 2-Nitropropane => Nitrite. Ethylnitronate + Oxygen + Reduced FMN <=> Acetaldehyde + Nitrite + FMN + H2O (R00025, EC 1.13.12.16). Catalysed by nitronate monooxygenase: K0I73_07880.

## Other genes on the map
- K0I73_18875: NarK family nitrate/nitrite MFS transporter [K02575]

## Modules complete in this genome
- Dissimilatory nitrate reduction, nitrate => ammonia (M00530)
